Glutamine biosynthesis in Glaciimonas PAMC28666

Genome GCF_016917355.1 (Betaproteobacteria); 6 of 6 orthologous groups present.

- GdhA, Glutamate dehydrogenase (COG0334; EC 1.4.1.2;EC 1.4.1.4): JQN73_RS06780 (WP_205322344.1, 428 aa)
  L-glutamate + NAD(+) + H2O = 2-oxoglutarate + NH4(+) + NADH + H(+); L-glutamate + NADP(+) + H2O = 2-oxoglutarate + NH4(+) + NADPH + H(+)
- GlnA, Glutamine synthetase (COG0174; EC 6.3.1.2): JQN73_RS04570 (WP_205321950.1, 471 aa)
  L-glutamate + NH4(+) + ATP = L-glutamine + ADP + phosphate + H(+)
- GltB1, Glutamate synthase domain 1 (COG0067; EC 1.4.1.13): JQN73_RS06240 (WP_205323214.1, 1563 aa)
  2 L-glutamate + NADP(+) = L-glutamine + 2-oxoglutarate + NADPH + H(+)
- GltB2, Glutamate synthase domain 2 (COG0069; EC 1.4.1.13): JQN73_RS06240 (WP_205323214.1, 1563 aa)
  2 L-glutamate + NADP(+) = L-glutamine + 2-oxoglutarate + NADPH + H(+)
- GltB3, Glutamate synthase domain 3 (COG0070; EC 1.4.1.13): JQN73_RS06240 (WP_205323214.1, 1563 aa)
  2 L-glutamate + NADP(+) = L-glutamine + 2-oxoglutarate + NADPH + H(+)
- GltD, NADPH-dependent glutamate synthase small chain (COG0493; EC 1.4.1.13): JQN73_RS06235 (WP_205322246.1, 487 aa)
  2 L-glutamate + NADP(+) = L-glutamine + 2-oxoglutarate + NADPH + H(+)
